Phosphatidylethanolamine biosynthesis in Tepidibacillus fermentans

Class: Phospholipid metabolism. Proteins placed by automatic annotation (unreviewed entries).

Sub-pathway: phosphatidylethanolamine from CDP-diacylglycerol
Step 2 of 2: phosphatidylserine decarboxylase (EC 4.1.1.65). Genes: psd (EDD72_11273, A0A4R3KEC1)
  a 1,2-diacyl-sn-glycero-3-phospho-L-serine + H(+) = a 1,2-diacyl-sn-glycero-3-phosphoethanolamine + CO2 [RHEA:20828]
